Glyoxylate and dicarboxylate metabolism in unclassified Roseburia (metagenomic species pangenome msp_0576)
Subsystem of Gut microbiome atlas model msp_0576, a genome-scale metabolic model of unclassified Roseburia (metagenomic species pangenome msp_0576). It holds 12 reactions.
The model file names no subsystems; reactions are grouped by the subsystem or pathway that their identifiers have in BiGG, VMH, KEGG or MetaCyc, so a group may be only a fragment of its pathway.

1. (R,R)-Tartrate hydro-lyase (rxn00245), EC 4.2.1.32, 4.2.1.81
   Tartrate -> H2O + Oxaloacetate  (cytosol)

2. 4-Hydroxy-2-oxoglutarate glyoxylate-lyase (rxn00328), EC 4.1.3.16, 4.1.1.3, 4.1.2.14
   4-Hydroxy-2-oxoglutarate -> Pyruvate + Glyoxalate  (cytosol)

3. Glycolate:NAD+ oxidoreductase (rxn00512), EC 1.1.1.26, 1.1.1.29
   NADH + Glyoxalate + H+ -> NAD + Glycolate  (cytosol)

4. (S)-2-Hydroxy-acid:oxygen 2-oxidoreductase (rxn00333), EC 1.1.3.15
   O2 + Glycolate -> H2O2 + Glyoxalate  (cytosol)

5. Formate:NAD+ oxidoreductase (rxn00371), EC 1.2.1.2
   NAD + Formate -> NADH + CO2  (cytosol)

6. glycine synthase (rxn00908), EC 2.1.2.10
   NAD + Glycine + Tetrahydrofolate <-> NADH + CO2 + NH3 + 5-10-Methylenetetrahydrofolate  (cytosol)

7. 2-Phosphoglycolate phosphohydrolase (rxn00980), EC 3.1.3.18
   H2O + 2-Phosphoglycolate -> Phosphate + H+ + Glycolate  (cytosol)

8. (R)-Glycerate:NAD+ oxidoreductase (rxn01280), EC 1.1.1.60
   NADH + H+ + Tartronate semialdehyde -> NAD + Glycerate  (cytosol)

9. (R)-Glycerate:NADP+ oxidoreductase (rxn01281), EC 1.1.1.60
   NADPH + H+ + Tartronate semialdehyde -> NADP + Glycerate  (cytosol)

10. Glycol:NAD+ oxidoreductase (rxn01305), EC 1.1.1.77
   NAD + 1,2-Ethanediol <-> NADH + H+ + Glycolaldehyde  (cytosol)

11. glycolaldehyde:NAD+ oxidoreductase (rxn00979), EC 1.2.1.21
   H2O + NAD + Glycolaldehyde -> NADH + 2 H+ + Glycolate  (cytosol)

12. L-Glutamate:ferredoxin oxidoreductase (transaminating) (rxn12822), EC 1.4.7.1
   2-Oxoglutarate + L-Glutamine + 2 H+ + 2 Reducedferredoxin -> 2 L-Glutamate + 2 Oxidizedferredoxin  (cytosol)